Organism: Sulfurimonas autotrophica DSM 16294. Proteins placed by automatic annotation (unreviewed entries).

Other members. Genes: Saut_1528 (E0UUS1)

Pathway: phosphatidylglycerol biosynthesis (phospholipid metabolism) in Sulfurimonas autotrophica DSM 16294.
